alpha-Linolenic acid metabolism in Anaerococcus nagyae
Subsystem of 1755241.3 (emmamglass/ProbioticsAndWomensHealth), a genome-scale metabolic model of Anaerococcus nagyae. It holds 3 reactions and 1 gene.
The model file names no subsystems; reactions are grouped by the subsystem or pathway that their identifiers have in BiGG, VMH, KEGG or MetaCyc, so a group may be only a fragment of its pathway.
Gene identifiers with a prefix, such as cct:CC1_30790, appear to be sequence matches in KEGG and can belong to other species.

1. rxn07689 (rxn07689_c), EC 2.3.1.16
   (+)-7-Isojasmonic acid CoA + Acetyl-CoA <=> 3-Oxo-OPC4-CoA + CoA  (cytosol)
   Genes: cct:CC1_30790

2. rxn07681 (rxn07681_c), EC 2.3.1.16
   OPC6-CoA + Acetyl-CoA <=> 3-Oxo-OPC8-CoA + CoA  (cytosol)
   Genes: cct:CC1_30790

3. rxn07685 (rxn07685_c), EC 2.3.1.16
   OPC4-CoA + Acetyl-CoA <=> 3-Oxo-OPC6-CoA + CoA  (cytosol)
   Genes: cct:CC1_30790